Inorganic Ion Transport and Metabolism in Streptomyces bingchenggensis BCW 1
Subsystem of EMBL GEMs Streptomyces bingchenggensis BCW 1, a genome-scale metabolic model of Streptomyces bingchenggensis BCW 1. It holds 33 reactions and 21 genes.
The model file names no subsystems; reactions are grouped by the subsystem or pathway that their identifiers have in BiGG, VMH, KEGG or MetaCyc, so a group may be only a fragment of its pathway.

- Arsenate + 2 Reduced glutathione => Arsenite + Oxidized glutathione + H2O in the cytosol. Arsenate reductase (EC 1.20.4.1), encoded by WP_014177549.1.
- H+ [cytosol] + 2 Chloride [periplasm] => 2 Chloride [cytosol] + H+ [periplasm]. Chloride transport out via proton antiport (2:1) (periplasm), no gene assigned.
- ATP [cytosol] + Co2+ [cytosol] + H2O [cytosol] => ADP [cytosol] + H+ [cytosol] + Phosphate [cytosol] + Co2+ [periplasm]. Cobalt (Co+2) ABC transporter (periplasm), encoded by WP_014176238.1.
- Co2+ [cytosol] + H+ [periplasm] => H+ [cytosol] + Co2+ [periplasm]. Cobalt (Co+2) transport out via proton antiport (periplasm), encoded by WP_014175220.1.
- 4 Cu+ + 4 H+ + O2 => 4 Cu2+ + 2 H2O in the periplasm. Cuprous Oxidase (Cu+1) (EC 1.16.3), encoded by WP_014180494.1.
- Enterochelin + UDPglucose => H+ + UDP + Enterobactin monoglycosylated in the cytosol. Glycosyl transferase, encoded by WP_014179430.1.
- UDPglucose + Enterobactin monoglycosylated => H+ + UDP + Salmochelin-S4 in the cytosol. Glycosyl transferase, encoded by WP_014179430.1.
- Reduced FMN + Isethionic acid + O2 => FMN + Glycolaldehyde + H+ + H2O + Sulfite in the cytosol. FMNH2-dependent monooxygenase (EC 1.14.14.5), encoded by WP_014173614.1.
- Reduced FMN + Methanesulfonate + O2 => Formaldehyde + FMN + H+ + H2O + Sulfite in the cytosol. FMNH2-dependent monooxygenase (methanesulfonate) (EC 1.14.14.5), encoded by WP_014173614.1.
- Ethanesulfonate + Reduced FMN + O2 => Acetaldehyde + FMN + H+ + H2O + Sulfite in the cytosol. FMNH2-dependent monooxygenase (ethanesulfonate), encoded by WP_014173614.1.
- Butanesulfonate + Reduced FMN + O2 => Butanal + FMN + H+ + H2O + Sulfite in the cytosol. FMNH2-dependent monooxygenase (butanesulfonate) (EC 1.14.14.5), encoded by WP_014173614.1.
- Reduced FMN + O2 + Sulfoacetate => FMN + Glyoxylate + H+ + H2O + Sulfite in the cytosol. FMNH2-dependent monooxygenase (sulfoacetate), encoded by WP_014173614.1.
- ATP [cytosol] + H2O [cytosol] + Fe2+ [periplasm] => ADP [cytosol] + Fe2+ [cytosol] + H+ [cytosol] + Phosphate [cytosol]. Iron (II) transport via ABC system (periplasm), encoded by WP_014172674.1 or WP_014175916.1.
- Fe2+ [periplasm] + H+ [periplasm] => Fe2+ [cytosol] + H+ [cytosol]. Iron (II) transport in via proton symport (periplasm), encoded by WP_014181001.1.
- Enterochelin [periplasm] + H+ [periplasm] => H+ [cytosol] + Enterochelin [extracellular space]. Enterochelin transport (secretion periplasm), encoded by WP_014177682.1.
- 4 Fe2+ + 4 H+ + O2 => 4 Fe3+ + 2 H2O in the periplasm. Ferroxidase (EC 1.16.3.1), encoded by WP_014180494.1.
- ATP [cytosol] + H2O [cytosol] + Magnesium [periplasm] => ADP [cytosol] + H+ [cytosol] + Magnesium [cytosol] + Phosphate [cytosol]. Magnesium (Mg+2) ABC transporter (ubtake, periplasm) (EC 3.6.3.2), encoded by WP_078610278.1.
- Mn2+ [cytosol] + H+ [periplasm] => H+ [cytosol] + Mn2+ [periplasm]. Manganese (Mn+2) transport out via proton antiport (periplasm), encoded by WP_014175220.1.
- ATP [cytosol] + H2O [cytosol] + Molybdate [periplasm] => ADP [cytosol] + H+ [cytosol] + Molybdate [cytosol] + Phosphate [cytosol]. Molybdate transport via ABC system (periplasm) (EC 3.6.3.29), no gene assigned.
- Sodium [cytosol] + 2 H+ [periplasm] => 2 H+ [cytosol] + Sodium [periplasm]. Sodium proton antiporter (H:NA is 2) (periplasm), encoded by WP_014178409.1.
- Sodium [cytosol] + H+ [periplasm] => H+ [cytosol] + Sodium [periplasm]. Sodium transport out via proton antiport (cytoplasm to periplasm), encoded by WP_014173270.1 or WP_014179054.1 or WP_078610679.1.
- Ammonium [periplasm] <=> Ammonium [cytosol]. Ammonia reversible transport (periplasm), spontaneous (no gene).
- O2 [periplasm] <=> O2 [cytosol]. O2 transport via diffusion (periplasm), spontaneous (no gene).
- H+ [periplasm] + Phosphate [periplasm] <=> H+ [cytosol] + Phosphate [cytosol]. Phosphate reversible transport via symport (periplasm), encoded by WP_014177686.1.
- H+ [periplasm] + Salmochelin-S4 [periplasm] => H+ [cytosol] + Salmochelin-S4 [extracellular space]. Salmochelin S4 transport secretion periplasm, no gene assigned.
- H+ [periplasm] + Sulfate [periplasm] => H+ [cytosol] + Sulfate [cytosol]. Sulfate transport in via proton symport (periplasm to cytoplasm), no gene assigned.
- Zinc [cytosol] + H+ [periplasm] => H+ [cytosol] + Zinc [periplasm]. Zinc (Zn+2) transport out via proton antiport (periplasm), encoded by WP_014175220.1.
- Cadmium [cytosol] + H+ [periplasm] => H+ [cytosol] + Cadmium [periplasm]. Cadmium (Cd+2) transport out via proton antiport (periplasm), encoded by WP_014175220.1.
- Cadmium [periplasm] => Cadmium [cytosol]. Cadmium (+2) transport in via permease (no H+), no gene assigned.
- H+ [periplasm] + Potassium [periplasm] => H+ [cytosol] + Potassium [cytosol]. Potassium transport in via proton symport (periplasm), encoded by WP_014175846.1 or WP_014175852.1.
- Potassium [cytosol] + H+ [periplasm] => H+ [cytosol] + Potassium [periplasm]. Potassium transport out via proton antiport (periplasm), encoded by WP_078610679.1.
- Nickel [cytosol] + H+ [periplasm] => H+ [cytosol] + Nickel [periplasm]. Nickle (Ni+2) transport out via proton antiport (periplasm), encoded by WP_014175220.1.
- ATP [cytosol] + H2O [cytosol] + Nickel [periplasm] => ADP [cytosol] + H+ [cytosol] + Nickel [cytosol] + Phosphate [cytosol]. Nickel transport via ABC system (uptake, periplasm) (EC 3.6.3.24), encoded by WP_014176985.1 and WP_014176986.1 and WP_055414207.1.

Genes: WP_014177549.1, WP_014175220.1, WP_014176238.1, WP_014180494.1, WP_014179430.1, WP_014173614.1, WP_014172674.1, WP_014175916.1, WP_014181001.1, WP_014177682.1, WP_014175846.1, WP_014175852.1, WP_078610679.1, WP_078610278.1, WP_014178409.1, WP_014173270.1, WP_014179054.1, WP_014176985.1, WP_014176986.1, WP_055414207.1, WP_014177686.1